MapMan bin: Protein homeostasis > ubiquitin-proteasome system > membrane-associated protein degradation > ER-associated protein degradation (ERAD) > substrate extraction > substrate-to-CDC48 bridging factor (PUX1)
Species: Fragaria vesca
Database: MapMan bin assignment (PLAZA 5.0)
Identifier: 19.2.4.2.2.1
Parent bin: Protein homeostasis > ubiquitin-proteasome system > membrane-associated protein degradation > ER-associated protein degradation (ERAD) > substrate extraction

Genes assigned to this bin (2):
- FvH4_2g09210
- FvH4_6g52650
